Peptide metabolism in Lactobacillus taiwanensis DSM 21401
Subsystem of AGORA2 Lactobacillus taiwanensis DSM 21401, a genome-scale metabolic model of Lactobacillus taiwanensis DSM 21401, version 2.01. It holds 18 reactions and 2 genes.
Reactions are grouped by the subsystem they have in other AGORA2 strains.

1. Hydrolysis of L-alanyl-L-aspartate (ALAASP1c), EC 3.4.11.23
   L-alanyl-L-aspartate + H2O ⇌ L-alanine + L-aspartate  (cytoplasm)
   Genes: FD18_RS05255 or FD18_RS05060
   MetaNetX MNXR63966

2. Hydrolysis of L-alanyl-L-glutamine (ALAGLN1c), EC 3.4.11.23
   L-alanyl-L-glutamine + H2O ⇌ L-alanine + L-glutamine  (cytoplasm)
   Genes: FD18_RS05255 or FD18_RS05060
   MetaNetX MNXR63967

3. Hydrolysis of L-alanyl-L-glutamate (ALAGLU1c), EC 3.4.11.23
   L-alanyl-L-glutamate + H2O ⇌ L-alanine + L-glutamate  (cytoplasm)
   Genes: FD18_RS05255 or FD18_RS05060
   MetaNetX MNXR46338

4. Hydrolysis of L-alanylglycine (ALAGLY1c), EC 3.4.11.23
   L-alanylglycine + H2O ⇌ L-alanine + Glycine  (cytoplasm)
   Genes: FD18_RS05255 or FD18_RS05060
   MetaNetX MNXR63968

5. Hydrolysis of L-alanyl-L-histidine (ALAHIS1c), EC 3.4.11.23
   L-alanyl-L-histidine + H2O ⇌ L-alanine + L-histidine  (cytoplasm)
   Genes: FD18_RS05255 or FD18_RS05060
   MetaNetX MNXR63969

6. Hydrolysis of L-alanyl-L-leucine (ALALEU1c), EC 3.4.11.23
   L-alanyl-L-leucine + H2O ⇌ L-alanine + L-leucine  (cytoplasm)
   Genes: FD18_RS05255 or FD18_RS05060
   MetaNetX MNXR14387

7. Hydrolysis of L-alanyl-L-threonine (ALATHR1c), EC 3.4.11.23
   L-alanyl-L-threonine + H2O ⇌ L-alanine + L-threonine  (cytoplasm)
   Genes: FD18_RS05255 or FD18_RS05060
   MetaNetX MNXR80879

8. Hydrolysis of L-methionyl-L-alanine (METALA1c), EC 3.4.11.23
   H2O + L-methionyl-L-alanine ⇌ L-alanine + L-methionine  (cytoplasm)
   Genes: FD18_RS05255 or FD18_RS05060
   MetaNetX MNXR80876

9. Hydrolysis of Glycyl-L-methionine (GLYMET1c), EC 3.4.11.23
   Glycyl-L-methionine + H2O ⇌ Glycine + L-methionine  (cytoplasm)
   Genes: FD18_RS05255 or FD18_RS05060
   MetaNetX MNXR63965

10. Hydrolysis of Glycyl-L-asparagine (GLYASN1c), EC 3.4.11.23
   Glycyl-L-asparagine + H2O ⇌ L-asparagine + Glycine  (cytoplasm)
   Genes: FD18_RS05255 or FD18_RS05060
   MetaNetX MNXR63971

11. Hydrolysis of Glycyl-L-aspartate (GLYASP1c), EC 3.4.11.23
   Glycyl-L-aspartate + H2O ⇌ L-aspartate + Glycine  (cytoplasm)
   Genes: FD18_RS05255 or FD18_RS05060
   MetaNetX MNXR63975

12. Hydrolysis of Glycyl-L-glutamine (GLYGLN1c), EC 3.4.11.23
   Glycyl-L-glutamine + H2O ⇌ L-glutamine + Glycine  (cytoplasm)
   Genes: FD18_RS05255 or FD18_RS05060
   MetaNetX MNXR63972

13. Hydrolysis of Glycyl-L-glutamate (GLYGLU1c), EC 3.4.11.23
   Glycyl-L-glutamate + H2O ⇌ L-glutamate + Glycine  (cytoplasm)
   Genes: FD18_RS05255 or FD18_RS05060
   MetaNetX MNXR63973

14. Hydrolysis of Glycylleucine (GLYLEUHYDROc), EC 3.4.11.2
   Glycylleucine + H2O ⇌ Glycine + L-leucine  (cytoplasm)
   Genes: FD18_RS05255 or FD18_RS05060
   MetaNetX MNXR100349

15. Hydrolysis of Glycylphenylalanine (GLYPHEHYc), EC 3.4.11.2
   Glycylphenylalanine + H2O ⇌ Glycine + L-phenylalanine  (cytoplasm)
   Genes: FD18_RS05255 or FD18_RS05060
   MetaNetX MNXR100357

16. Hydrolysis of Prolylglycine (GLYPROPRO1c), EC 3.4.13.18
   Glycylproline + H2O ⇌ Glycine + L-proline  (cytoplasm)
   Genes: FD18_RS05255 or FD18_RS05060
   MetaNetX MNXR100360

17. Hydrolysis of Glycyl-L-tyrosine (GLYTYR1c), EC 3.4.11.23
   Glycyl-L-tyrosine + H2O ⇌ Glycine + L-tyrosine  (cytoplasm)
   Genes: FD18_RS05255 or FD18_RS05060
   MetaNetX MNXR29607

18. Gly-Cys aminopeptidase (AMPTASEGC)
   Gly-Cys + H2O → L-cysteine + Glycine  (cytoplasm)
   Genes: FD18_RS05255 or FD18_RS05060
   MetaNetX MNXR29604

Genes: FD18_RS05255, FD18_RS05060